Organism: Leishmania enriettii. Proteins placed by automatic annotation (unreviewed entries).

Other members. Genes: CUR178_08508 (A0A836GSM0)

Pathway: protein neddylation (protein modification) in Leishmania enriettii.
